A6J987
Organism: Rattus norvegicus (translated from human by orthology)
Evidence: text mining, prediction, high-throughput screens or automatic expansion of pathway diagrams; not curated as such by hand
Identifier: A6J987

Text-mined or predicted regulation:
1. Transcription factors without a cited paper, each regulates transcription of A6J987: A0A0A0MY02, A6HJ62, A6HTZ6, Etv1, Klf1, Klf5, Maf, Mynn, Neurod1, Nfatc1, Nfe2l2, Nr2f2, Rela, Smad4, Smad5, Zfp318, Zzz3 [ReMap, DoRothEA confidence D]; A0A8I5ZMQ8 [ARACNe-GTEx, PAZAR, DoRothEA confidence D]; A6KC47, Ets1 [PAZAR, ReMap, DoRothEA confidence B]; Bclaf1, Pax5 [ENCODE-proximal]; Egr1, Fos, Foxa1, Foxp1, Gata2, Hnf4a, Mitf, Tfap2c [PAZAR, DoRothEA confidence D]; Maz, Tcf3 [ARACNe-GTEx, ReMap, DoRothEA confidence C]